AGORA2 Acetanaerobacterium elongatum CGMCC 1 5012: NAD metabolism
Organism: Acetanaerobacterium elongatum CGMCC 1 5012
10 reactions and 7 genes.

- ATP + NAD+ -> ADP + H+ + NADP+ in the cytosol. NAD Kinase (EC 2.7.1.23), encoded by BLR50_RS07515.
- dTTP + NAD+ -> dTDP + H+ + NADP+ in the cytosol. NAD kinase (dTTP) (EC 2.7.1.23), encoded by BLR50_RS07515.
- phosphate + N-Ribosylnicotinamide <-> H+ + Nicotinamide + alpha-D-Ribose 1-phosphate in the cytosol. Purine-Nucleoside Phosphorylase (EC 2.4.2.-, 2.4.2.1), encoded by BLR50_RS03840 or BLR50_RS00910.
- H2O + Nicotinamide -> Nicotinate + Ammonium in the cytosol. nicotinamidase (EC 3.5.1.19), encoded by BLR50_RS07900.
- H+ + Nicotinate + 5-Phospho-alpha-D-ribose 1-diphosphate -> Nicotinate D-ribonucleotide + Diphosphate in the cytosol. NAPRTase (EC 2.4.2.11), encoded by BLR50_RS07905.
- ATP + H+ + Nicotinate D-ribonucleotide -> Deamino-NAD+ + Diphosphate in the cytosol. Nicotinate-Nucleotide Adenylyltransferase (EC 2.7.7.1, 2.7.7.18), encoded by BLR50_RS10545.
- ATP + Deamino-NAD+ + Ammonium -> AMP + H+ + NAD+ + Diphosphate in the cytosol. NAD synthase (nh3) (EC 6.3.1.5, 6.3.5.1), encoded by BLR50_RS08055.
- ATP + Deamino-NAD+ + L-glutamine + H2O -> AMP + L-glutamate + H+ + NAD+ + Diphosphate in the cytosol. NAD Synthase (Glutamine-Hydrolysing) (EC 6.3.5.1), encoded by BLR50_RS08055.
- 5,6-Dimethylbenzimidazole + Nicotinate D-ribonucleotide -> N1-(5-Phospho-alpha-D-ribosyl)-5,6-dimethylbenzimidazole + H+ + Nicotinate in the cytosol. Nicotinate-nucleotide dimethylbenzimidazole phosphoribosyltransferase (EC 2.4.2.21), no gene assigned.
- H+ + Nicotinate + alpha-D-Ribose 1-phosphate <-> Nicotinate D-ribonucleoside + phosphate in the cytosol. nucleotide phosphatase (EC 2.4.2.1), encoded by BLR50_RS00910 or BLR50_RS03840.

Genes: BLR50_RS07515, BLR50_RS08055, BLR50_RS07905, BLR50_RS07900, BLR50_RS10545, BLR50_RS00910, BLR50_RS03840